Pathway: Butanoate metabolism - Methanococcus maripaludis OS7
KEGG pathway mmao00650
Organism: Methanococcus maripaludis OS7 (Prokaryotes > Archaea > Methanobacteriota > Methanococcus)
Derived from the reference map by orthology, which does not show that the pathway is active here.
Class: Metabolism > Carbohydrate metabolism

## Reactions
Acetyl-CoA <=> Acetoacetyl-CoA. 2 Acetyl-CoA <=> CoA + Acetoacetyl-CoA (R00238, EC 2.3.1.9). Catalysed by acetyl-CoA C-acetyltransferase: MMOS7_13200.
Acetoacetyl-CoA + Acetyl-CoA => (S)-3-Hydroxy-3-methylglutaryl-CoA. (S)-3-Hydroxy-3-methylglutaryl-CoA + CoA <=> Acetyl-CoA + H2O + Acetoacetyl-CoA (R01978, EC 2.3.3.10). Catalysed by hydroxymethylglutaryl-CoA synthase: MMOS7_13190.
Pyruvate => (S)-2-Acetolactate. (S)-2-Acetolactate + CO2 <=> 2 Pyruvate (R00226, EC 2.2.1.6). Catalysed by acetolactate synthase I/II/III large subunit: MMOS7_01730, ilvB (MMOS7_06960); acetolactate synthase I/III small subunit: ilvN (MMOS7_06970).
(S)-2-Acetolactate => (R)-Acetoin. (S)-2-Acetolactate <=> (R)-Acetoin + CO2 (R02948, EC 4.1.1.5). Catalysed by acetolactate decarboxylase: MMOS7_06580.
Pyruvate => Acetyl-CoA. 2 Reduced ferredoxin + Acetyl-CoA + CO2 + 2 H+ <=> 2 Oxidized ferredoxin + Pyruvate + CoA (R01196, EC 1.2.7.1, 1.2.7.11). Catalysed by pyruvate ferredoxin oxidoreductase alpha subunit: porA (MMOS7_16110); pyruvate ferredoxin oxidoreductase beta subunit: porB (MMOS7_16100); pyruvate ferredoxin oxidoreductase delta subunit: MMOS7_14150, porC (MMOS7_16120); pyruvate ferredoxin oxidoreductase gamma subunit: porD (MMOS7_16130); 2-oxoglutarate/2-oxoacid ferredoxin oxidoreductase subunit alpha: MMOS7_00030, korA (MMOS7_03400); 2-oxoglutarate/2-oxoacid ferredoxin oxidoreductase subunit beta: korB (MMOS7_03390), MMOS7_14200.
